Fatty acid biosynthesis in Thiomicrorhabdus xiamenensis

Class: Lipid metabolism. Proteins placed by automatic annotation (unreviewed entries).

Member: enoyl-[acyl-carrier-protein] reductase (NADH) (EC 1.3.1.9). Genes: HQN79_05855 (A0A7D4SN39)
  a 2,3-saturated acyl-[ACP] + NAD(+) = a (2E)-enoyl-[ACP] + NADH + H(+) [RHEA:10240]
Member: beta-ketoacyl-[acyl-carrier-protein] synthase III (EC 2.3.1.180). Genes: fabH (HQN79_04730, A0A7D4NSA3)
  malonyl-[ACP] + acetyl-CoA + H(+) = 3-oxobutanoyl-[ACP] + CO2 + CoA [RHEA:12080]
Member: 3-hydroxyacyl-[acyl-carrier-protein] dehydratase (EC 4.2.1.59); trans-2-decenoyl-[acyl-carrier-protein] isomerase (EC 5.3.3.14). Genes: fabA (HQN79_01545, A0A7D4TEX1)
  a (3R)-hydroxyacyl-[ACP] = a (2E)-enoyl-[ACP] + H2O [RHEA:13097]
  (3R)-hydroxydecanoyl-[ACP] = (2E)-decenoyl-[ACP] + H2O [RHEA:41860]
  (2E)-decenoyl-[ACP] = (3Z)-decenoyl-[ACP] [RHEA:23568]
Member: 3-oxoacyl-[acyl-carrier-protein] reductase (EC 1.1.1.100). Genes: fabG (HQN79_04740, A0A7D4SRZ3)
  a (3R)-hydroxyacyl-[ACP] + NADP(+) = a 3-oxoacyl-[ACP] + NADPH + H(+) [RHEA:17397]
Member: beta-ketoacyl-[acyl-carrier-protein] synthase I (EC 2.3.1.41). Genes: fabB (HQN79_01550, A0A7D4NJK1)
  a fatty acyl-[ACP] + malonyl-[ACP] + H(+) = a 3-oxoacyl-[ACP] + holo-[ACP] + CO2 [RHEA:22836]
  (3Z)-decenoyl-[ACP] + malonyl-[ACP] + H(+) = 3-oxo-(5Z)-dodecenoyl-[ACP] + holo-[ACP] + CO2 [RHEA:54940]
Member: beta-ketoacyl-[acyl-carrier-protein] synthase I (EC 2.3.1.41); beta-ketoacyl-[acyl-carrier-protein] synthase II (EC 2.3.1.179). Genes: fabF (HQN79_04750, A0A7D4T0P4)
  a fatty acyl-[ACP] + malonyl-[ACP] + H(+) = a 3-oxoacyl-[ACP] + holo-[ACP] + CO2 [RHEA:22836]
  (9Z)-hexadecenoyl-[ACP] + malonyl-[ACP] + H(+) = 3-oxo-(11Z)-octadecenoyl-[ACP] + holo-[ACP] + CO2 [RHEA:55040]
Other members. Genes: acpP (HQN79_04745, A0A7D4SYB9), HQN79_02850 (A0A7D4T032)
